Organism: Aspergillus violaceofuscus CBS 115571. Proteins placed by automatic annotation (unreviewed entries).

Sub-pathway: D-ribose 5-phosphate from D-ribulose 5-phosphate (non-oxidative stage)
Step 1 of 1: ribose-5-phosphate isomerase (EC 5.3.1.6). Genes: BO99DRAFT_470915 (A0A2V5HM42)
  aldehydo-D-ribose 5-phosphate = D-ribulose 5-phosphate [RHEA:14657]

Sub-pathway: D-glyceraldehyde 3-phosphate and beta-D-fructose 6-phosphate from D-ribose 5-phosphate and D-xylulose 5-phosphate (non-oxidative stage)
Step 2 of 3: transaldolase (EC 2.2.1.2). Genes: BO99DRAFT_476664 (A0A2V5GUY2), BO99DRAFT_324343 (A0A2V5HFM9), BO99DRAFT_429280 (A0A2V5IGX2)
  D-sedoheptulose 7-phosphate + D-glyceraldehyde 3-phosphate = D-erythrose 4-phosphate + beta-D-fructose 6-phosphate [RHEA:17053]

Sub-pathway: D-ribulose 5-phosphate from D-glucose 6-phosphate (oxidative stage)
Step 1 of 3: glucose-6-phosphate dehydrogenase (NADP(+)) (EC 1.1.1.49); glucose-6-phosphate dehydrogenase [NAD(P)(+)] (EC 1.1.1.363). Genes: BO99DRAFT_407499 (A0A2V5GRV9)
  D-glucose 6-phosphate + NADP(+) = 6-phospho-D-glucono-1,5-lactone + NADPH + H(+) [RHEA:15841]
Step 2 of 3: 6-phosphogluconolactonase (EC 3.1.1.31). Genes: BO99DRAFT_432752 (A0A2V5HBP6)
  6-phospho-D-glucono-1,5-lactone + H2O = 6-phospho-D-gluconate + H(+) [RHEA:12556]
Step 3 of 3: phosphogluconate dehydrogenase (NADP(+)-dependent, decarboxylating) (EC 1.1.1.44). Genes: BO99DRAFT_426893 (A0A2V5GZ88)
  6-phospho-D-gluconate + NADP(+) = D-ribulose 5-phosphate + CO2 + NADPH [RHEA:10116]

Sub-pathway: D-xylulose 5-phosphate from D-ribulose 5-phosphate (non-oxidative stage)
Step 1 of 1: ribulose-phosphate 3-epimerase (EC 5.1.3.1). Genes: BO99DRAFT_362900 (A0A2V5H2C9)
  D-ribulose 5-phosphate = D-xylulose 5-phosphate [RHEA:13677]

Not placed at a step:
Member: S-methyl-5'-thioadenosine phosphorylase (EC 2.4.2.28). Genes: BO99DRAFT_426593 (A0A2V5GS85)
  S-methyl-5'-thioadenosine + phosphate = 5-(methylsulfanyl)-alpha-D-ribose 1-phosphate + adenine [RHEA:11852]

Pathway: pentose phosphate pathway (carbohydrate degradation) in Aspergillus violaceofuscus CBS 115571.
